Organism: Brachypodium distachyon
Source: MapMan bin assignment (PLAZA 5.0)

Genes assigned to this bin (1):
- LOC100823138 (mitochondrial import inner membrane translocase subunit TIM10)

MapMan bin: Protein translocation > mitochondrion > inner mitochondrion membrane TIM22 insertion system > component Tim10
Identifier: 23.2.4.4
Parent bin: Protein translocation > mitochondrion > inner mitochondrion membrane TIM22 insertion system
